Organism: Micromonas commoda
Source: MapMan bin assignment (PLAZA 5.0)

Regulatory protein (2):
MCO05G532, MCO16G087

Regulatory protein (1):
MCO09G435

MapMan bin: Vesicle trafficking > exocytic trafficking > exocytosis regulation
Identifier: 22.5.2
Parent bin: Vesicle trafficking > exocytic trafficking
Child terms with annotated genes: Vesicle trafficking > exocytic trafficking > exocytosis regulation > regulatory protein (SCAMP) (2); Vesicle trafficking > exocytic trafficking > exocytosis regulation > regulatory protein (NERD1) (1)
